Organism: Aphis glycines. Proteins placed by automatic annotation (unreviewed entries).

Other members. Genes: AGLY_011403 (A0A6G0TFH5)

Pathway: GMP biosynthesis (purine metabolism) in Aphis glycines.
